EMBL GEMs Rhodococcus corynebacterioides NBRC 14404: Fatty Acid Metabolism
Organism: Rhodococcus corynebacterioides NBRC 14404
11 reactions and 7 genes.
The model file names no subsystems; reactions are grouped by the subsystem or pathway that their identifiers have in BiGG, VMH, KEGG or MetaCyc, so a group may be only a fragment of its pathway.

1. Palmitoyl CoA desaturase  n C160CoA   n C161CoA, EC 1.14.19.1
   H+ + Nicotinamide adenine dinucleotide phosphate - reduced + O2 + Palmitoyl-CoA (n-C16:0CoA) => 2 H2O + Hexadecenoyl-CoA (n-C16:1CoA) + Nicotinamide adenine dinucleotide phosphate  (cytosol)
   Genes: RC2_RS15080 [WP_068146475_1]

2. Stearoyl CoA desaturase  n C180CoA   n C181CoA, EC 1.14.19.1
   H+ + Nicotinamide adenine dinucleotide phosphate - reduced + O2 + Stearoyl-CoA (n-C18:0CoA) => 2 H2O + Nicotinamide adenine dinucleotide phosphate + Octadecenoyl-CoA (n-C18:1CoA)  (cytosol)
   Genes: RC2_RS03030 [WP_068145025_1]

3. FAO10
   ATP + 9 Coenzyme A + 7 Flavin adenine dinucleotide oxidized + 8 H2O + 8 Nicotinamide adenine dinucleotide + Octadecenoate (n-C18:1) => 9 Acetyl-CoA + AMP + 7 Flavin adenine dinucleotide reduced + 8 H+ + 8 Nicotinamide adenine dinucleotide - reduced + Diphosphate  (cytosol)
   Genes: RC2_RS08995 [WP_068145718_1] and RC2_RS07750 [WP_068145776_1] and RC2_RS16215 [WP_068146246_1] and RC2_RS16220 [WP_068146248_1]

4. FAO11
   ATP + 8 Coenzyme A + 6 Flavin adenine dinucleotide oxidized + 7 H2O + Hexadecenoate (n-C16:1) + 7 Nicotinamide adenine dinucleotide => 8 Acetyl-CoA + AMP + 6 Flavin adenine dinucleotide reduced + 7 H+ + 7 Nicotinamide adenine dinucleotide - reduced + Diphosphate  (cytosol)
   Genes: RC2_RS08995 [WP_068145718_1] and RC2_RS07750 [WP_068145776_1] and RC2_RS16215 [WP_068146246_1] and RC2_RS16220 [WP_068146248_1]

5. Fatty acid synthase  n C140, EC 2.3.1.85
   Dodecanoate (n-C12:0) + 3 H+ + Malonyl-CoA + 2 Nicotinamide adenine dinucleotide phosphate - reduced => CO2 + Coenzyme A + H2O + 2 Nicotinamide adenine dinucleotide phosphate + Tetradecanoate (n-C14:0)  (cytosol)
   Genes: RC2_RS04935 [WP_068149155_1]

6. Fatty acid oxidation (tetradecanoate)
   ATP + 7 Coenzyme A + 6 Flavin adenine dinucleotide oxidized + 6 H2O + 6 Nicotinamide adenine dinucleotide + Tetradecanoate (n-C14:0) => 7 Acetyl-CoA + AMP + 6 Flavin adenine dinucleotide reduced + 6 H+ + 6 Nicotinamide adenine dinucleotide - reduced + Diphosphate  (cytosol)
   Genes: RC2_RS08995 [WP_068145718_1] and RC2_RS07750 [WP_068145776_1] and RC2_RS16215 [WP_068146246_1] and RC2_RS16220 [WP_068146248_1]

7. PLIPA1E160, EC 3.1.1.32
   H2O + Phosphatidylethanolamine (dihexadecanoyl, n-C16:0) => 2-Acyl-sn-glycero-3-phosphoethanolamine (n-C16:0) + H+ + Hexadecanoate (n-C16:0)  (cytosol)

8. Fatty acid oxidation (n-C16:0)
   ATP + 8 Coenzyme A + 7 Flavin adenine dinucleotide oxidized + 7 H2O + Hexadecanoate (n-C16:0) + 7 Nicotinamide adenine dinucleotide => 8 Acetyl-CoA + AMP + 7 Flavin adenine dinucleotide reduced + 7 H+ + 7 Nicotinamide adenine dinucleotide - reduced + Diphosphate  (cytosol)
   Genes: RC2_RS08995 [WP_068145718_1] and RC2_RS07750 [WP_068145776_1] and RC2_RS16215 [WP_068146246_1] and RC2_RS16220 [WP_068146248_1]

9. PLIPA1E180, EC 3.1.1.32
   H2O + Phosphatidylethanolamine (dioctadecanoyl, n-C18:0) => 2-Acyl-sn-glycero-3-phosphoethanolamine (n-C18:0) + H+ + Octadecanoate (n-C18:0)  (cytosol)

10. Fatty acid oxidation (octadecanoate)
   ATP + 9 Coenzyme A + 8 Flavin adenine dinucleotide oxidized + 8 H2O + 8 Nicotinamide adenine dinucleotide + Octadecanoate (n-C18:0) => 9 Acetyl-CoA + AMP + 8 Flavin adenine dinucleotide reduced + 8 H+ + 8 Nicotinamide adenine dinucleotide - reduced + Diphosphate  (cytosol)
   Genes: RC2_RS08995 [WP_068145718_1] and RC2_RS07750 [WP_068145776_1] and RC2_RS16215 [WP_068146246_1] and RC2_RS16220 [WP_068146248_1]

11. FAS200
   3 H+ + Malonyl-CoA + 2 Nicotinamide adenine dinucleotide phosphate - reduced + Octadecanoate (n-C18:0) => CO2 + Coenzyme A + H2O + 2 Nicotinamide adenine dinucleotide phosphate + Arachidic acid  (cytosol)